EMBL GEMs Flavobacterium terrae DSM 18829: Aromatic Compound degradation
Organism: Flavobacterium terrae DSM 18829
5 reactions and 1 gene.
The model file names no subsystems; reactions are grouped by the subsystem or pathway that their identifiers have in BiGG, VMH, KEGG or MetaCyc, so a group may be only a fragment of its pathway.

- ATP + CoA + 4 H+ + Benzoate => AMP + Diphosphate + Benzoyl-CoA in the cytosol. Benzoate CoA ligase (EC 6.2.1.25), encoded by WP_073310610.1.
- CoA + 4 H+ + O-Succinylbenzoyl-CoA <=> Succinyl-CoA + Benzoyl-CoA in the cytosol. Benzoylsuccinyl-CoA thiolase, no gene assigned.
- 4 H+ + Succinyl-CoA + Benzoate <=> Succinate + Benzoyl-CoA in the cytosol. Succinyl:benzoate CoA transferase, no gene assigned.
- 4-Hydroxybenzoate + Succinyl-CoA <=> Succinate + 4 hydroxybenoyl CoA in the cytosol. Succinyl:4-hydroxybenzoate CoA transferase, no gene assigned.
- 4-Hydroxybenzoate + ATP + CoA => AMP + Diphosphate + 4 hydroxybenoyl CoA in the cytosol. 4-hydroxybenzoate--coenzyme A ligase (EC 6.2.1.27), encoded by WP_073310610.1.